Pathway: catecholamine biosynthetic pathway
Species: Chinchilla lanigera
Database: Rat Genome Database Pathway Ontology annotations
Description: Those metabolic reactions involved in the synthesis of catecholamines. Epinephrine, norepinephrine and dopamine are among the most abundant and are produced primarily from the adrenal medulla and the postganglionic fibers of the sympathetic nervous system.
Identifier: PW:0001235
Parent terms: is a catecholamine metabolic pathway; is a biogenic amine biosynthetic pathway
Child terms with annotated genes: dopamine biosynthetic pathway (4); epinephrine biosynthetic pathway (6); norepinephrine biosynthetic pathway (5)
Evidence codes: ISO sequence orthology

Genes annotated directly: ISO from SMPDB (4):
Dbh Ddc Pnmt Th

Further genes annotated to more specific terms (2):
Qdpr, Slc18a2
